Organism: Mus musculus
Source: Rat Genome Database disease ontology annotations
Evidence codes: ISO sequence orthology

Genes annotated directly (1):
- Gabra5 (gamma-aminobutyric acid type A receptor subunit alpha 5): ISO from OMIM; ISO from ClinVar PMID:25741868

Disease: developmental and epileptic encephalopathy 79
A developmental and epileptic encephalopathy characterized by onset in the first months of life of refractory seizures, severely impaired psychomotor development, hypomyelination, cerebral atrophy, and thinning of the corpus callosum that has material basis in heterozygous mutation in the GABRA5 gene on chromosome 15q12.
Identifier: DOID:0112215
Synonyms: DEE79; early infantile epileptic encephalopathy 79; EIEE79; GABRA5-RELATED CONDITION
Parent terms: is a early infantile epileptic encephalopathy; is a autosomal dominant disease; is a developmental and epileptic encephalopathy
